Fabp6
Organism: Mus musculus (translated from human by orthology)
Evidence: text mining, prediction, high-throughput screens or automatic expansion of pathway diagrams; not curated as such by hand
Identifier: P51162
Protein name: Gastrotropin

Text-mined or predicted regulation:
1. Nr0b2 (Nuclear receptor subfamily 0 group B member 2) induces transcription of Fabp6 [ExTRI; PMID 12525500, 16522742]
2. Tbp (TATA-box-binding protein) regulates transcription of Fabp6 [PAZAR, DoRothEA confidence D; PMID 10334992, 10514450]
3. Jun (Transcription factor Jun) induces transcription of Fabp6 [ExTRI; PMID 16255778]
4. Ssrp1 (FACT complex subunit SSRP1) induces transcription of Fabp6 [ExTRI; PMID 12479580]
5. Transcription factors without a cited paper, each regulates transcription of Fabp6: Batf, Bcl11a, Ebf1, Nfkb1 [ENCODE-distal]; Cebpa, Ctcf, E2f1, Egr1, Esr1, Fos, Foxa1, Gata2, Gata3, Hnf4a, Mitf, Prdm14, Stat1, Tfap2c [PAZAR, DoRothEA confidence D]; Gata6, Snapc4 [ReMap, DoRothEA confidence D]; Sox2 [HOCOMOCO, PAZAR, DoRothEA confidence C]